L-tryptophan biosynthesis in Paracoccus solventivorans

Class: Amino-acid biosynthesis. Proteins placed by automatic annotation (unreviewed entries).

Sub-pathway: L-tryptophan from chorismate
Step 1 of 5: anthranilate synthase (EC 4.1.3.27). Genes: trpE (SAMN05444389_102183, A0A1M7ELR6)
  chorismate + L-glutamine = anthranilate + pyruvate + L-glutamate + H(+) [RHEA:21732]
Step 2 of 5: anthranilate phosphoribosyltransferase (EC 2.4.2.18). Genes: trpD (SAMN05444389_102178, A0A1M7EL95)
  N-(5-phospho-beta-D-ribosyl)anthranilate + diphosphate = 5-phospho-alpha-D-ribose 1-diphosphate + anthranilate [RHEA:11768]
Step 3 of 5: phosphoribosylanthranilate isomerase (EC 5.3.1.24). Genes: trpF (SAMN05444389_102213, A0A1M7ENE0)
  N-(5-phospho-beta-D-ribosyl)anthranilate = 1-(2-carboxyphenylamino)-1-deoxy-D-ribulose 5-phosphate [RHEA:21540]
Step 4 of 5: indole-3-glycerol-phosphate synthase (EC 4.1.1.48). Genes: trpC (SAMN05444389_102176, A0A1M7EL41)
  1-(2-carboxyphenylamino)-1-deoxy-D-ribulose 5-phosphate + H(+) = (1S,2R)-1-C-(indol-3-yl)glycerol 3-phosphate + CO2 + H2O [RHEA:23476]
Step 5 of 5: tryptophan synthase (EC 4.2.1.20). Genes: trpB (SAMN05444389_102215, A0A1M7EN45), trpA (SAMN05444389_102299, A0A1M7ETB5)
  (1S,2R)-1-C-(indol-3-yl)glycerol 3-phosphate + L-serine = D-glyceraldehyde 3-phosphate + L-tryptophan + H2O [RHEA:10532]
